Pathway: Glutathione metabolism - Giardia lamblia
KEGG pathway gla00480
Organism: Giardia lamblia (Eukaryotes > Protists > Metamonada > Diplomonads)
Derived from the reference map by orthology, which does not show that the pathway is active here.
Only part of this genome's gene assignments is listed here.
Class: Metabolism > Metabolism of other amino acids

Reactions:
  L-Glutamate => gamma-L-Glutamyl-L-cysteine. ATP + L-Glutamate + L-Cysteine <=> ADP + Orthophosphate + gamma-L-Glutamyl-L-cysteine (R00894, EC 6.3.2.2). Catalysed by glutamate---cysteine ligase catalytic subunit: GL50803_0016001.
  Cys-Gly => Glycine + L-Cysteine. Cys-Gly + H2O <=> L-Cysteine + Glycine (R00899, EC 3.4.13.-). Catalysed by dipeptidase D: GL50803_008407.
  R-S-Cysteinylglycine => S-Substituted L-cysteine + Glycine. R-S-Cysteinylglycine + H2O <=> S-Substituted L-cysteine + Glycine (R04951, EC 3.4.13.-). Catalysed by dipeptidase D: GL50803_008407.
  L-Ornithine => Putrescine. L-Ornithine <=> Putrescine + CO2 (R00670, EC 4.1.1.17). Catalysed by ornithine decarboxylase: GL50803_0094582.
